Thiamine diphosphate biosynthesis in Thermoanaerobacter thermocopriae

Class: Cofactor biosynthesis. Proteins placed by automatic annotation (unreviewed entries).

Sub-pathway: 4-methyl-5-(2-phosphoethyl)-thiazole from 5-(2-hydroxyethyl)-4-methylthiazole
Step 1 of 1: hydroxyethylthiazole kinase (EC 2.7.1.50). Genes: thiM (Thit_0604, D3T7H3), thiM (Thit_0606, D3T7H5)
  5-(2-hydroxyethyl)-4-methylthiazole + ATP = 4-methyl-5-(2-phosphooxyethyl)-thiazole + ADP + H(+) [RHEA:24212]

Sub-pathway: thiamine phosphate from 4-amino-2-methyl-5-diphosphomethylpyrimidine and 4-methyl-5-(2-phosphoethyl)-thiazole
Step 1 of 1: thiamine phosphate synthase (EC 2.5.1.3). Genes: thiE (Thit_0601, D3T7H0)
  4-methyl-5-(2-phosphooxyethyl)-thiazole + 4-amino-2-methyl-5-(diphosphooxymethyl)pyrimidine + H(+) = thiamine phosphate + diphosphate [RHEA:22328]
  2-[(2R,5Z)-2-carboxy-4-methylthiazol-5(2H)-ylidene]ethyl phosphate + 4-amino-2-methyl-5-(diphosphooxymethyl)pyrimidine + 2 H(+) = thiamine phosphate + CO2 + diphosphate [RHEA:47844]
  2-(2-carboxy-4-methylthiazol-5-yl)ethyl phosphate + 4-amino-2-methyl-5-(diphosphooxymethyl)pyrimidine + 2 H(+) = thiamine phosphate + CO2 + diphosphate [RHEA:47848]

Not placed at a step:
Member: tRNA uracil 4-sulfurtransferase (EC 2.8.1.4). Genes: thiI (Thit_1497, D3T3F1)
  [ThiI sulfur-carrier protein]-S-sulfanyl-L-cysteine + a uridine in tRNA + 2 reduced [2Fe-2S]-[ferredoxin] + ATP + H(+) = [ThiI sulfur-carrier protein]-L-cysteine + a 4-thiouridine in tRNA + 2 oxidized [2Fe-2S]-[ferredoxin] + AMP + diphosphate [RHEA:24176]
  [ThiS sulfur-carrier protein]-C-terminal Gly-Gly-AMP + S-sulfanyl-L-cysteinyl-[cysteine desulfurase] + AH2 = [ThiS sulfur-carrier protein]-C-terminal-Gly-aminoethanethioate + L-cysteinyl-[cysteine desulfurase] + A + AMP + 2 H(+) [RHEA:43340]
Member: phosphomethylpyrimidine synthase (EC 4.1.99.17). Genes: thiC (Thit_1845, D3T4D5)
  5-amino-1-(5-phospho-beta-D-ribosyl)imidazole + S-adenosyl-L-methionine = 4-amino-2-methyl-5-(phosphooxymethyl)pyrimidine + CO + 5'-deoxyadenosine + formate + L-methionine + 3 H(+) [RHEA:24840]
